# Cornified envelope formation - Pseudoduganella albidiflava
KEGG pathway mali04382
Organism: Pseudoduganella albidiflava (Prokaryotes > Bacteria > Betaproteobacteria > Pseudoduganella)
Genes are placed on KEGG's reference pathway by orthology. The organism may not use every step.
Only part of this genome's gene assignments is listed here.
Class: Organismal Systems > Development and regeneration

## Genes
* hutH (EYF70_01525): histidine ammonia-lyase [K01745; EC 4.3.1.3]
